Receptor: RGMA
Organism: Canis lupus familiaris

Ligands in cell-cell communication lists:
BMP2: listed by ConnectomeDB2025; inferred from the human pair; PMID 23029472
BMP4: listed by ConnectomeDB2025; inferred from the human pair; PMID 23029472
BMP5: listed by ConnectomeDB2025; inferred from the human pair; PMID 23029472
BMP6: listed by ConnectomeDB2025; inferred from the human pair; PMID 23029472
BMP7 (Bone morphogenetic protein 7 (Fragment)): listed by ConnectomeDB2025; inferred from the human pair; PMID 23029472